Cell cycle organisation > mitosis and meiosis > sister chromatid separation > cohesin dissociation > centromeric cohesion protection factor (SGO)
Fragaria vesca, MapMan bin assignment (PLAZA 5.0)

Identifier: 13.3.4.4.2
Parent bin: Cell cycle organisation > mitosis and meiosis > sister chromatid separation > cohesin dissociation

Genes assigned to this bin (4):
FvH4_1g25900, FvH4_3g30760, FvH4_7g05360, FvH4_7g18390
